Organism: Oryza rufipogon

Inferred computationally, by protein orthology, from the curated rice pathway; names of forms and residue numbers follow that pathway's proteins.

Steps (the source gives no order; links and order are inferred where one step's product is used by another):

1. GID1 binds GA4
GA4 [cytosol] + ORUFI05G17290 [cytosol] → GA-GID1 complex [nucleoplasm]
Where:
  GA4 = gibberellin A4
  GA-GID1 complex = complex of GA4, ORUFI05G17290
Leads to: step 3, step 2

2. Transport of GA-GID1 complex to nucleus
GA-GID1 complex → GA-GID1 complex
Takes place in: nucleoplasm
Leads to: step 3

3. GA-GID1 complex binds SLR1/DELLA like
GA-GID1 complex + ORUFI03G32650 → GID1-GA-DELLA complex
Takes place in: nucleoplasm
Where:
  GID1-GA-DELLA complex = complex of GA-GID1 complex, ORUFI03G32650

4. GID1-GA-DELLA/SLR1/GID2 polyubiquitination and degradation
GID1-GA-DELLA/SLR1/ GID2 [nucleoplasm] → polyubquitination and proteosomal degradation of DELLA/SLR1
Where:
  GID1-GA-DELLA/SLR1/ GID2 = complex of GID1-GA-DELLA complex, Ghost homologue of GID 2 (LOC_Os02g36974)

5. IDD-like-regulated transcription
IDD like → IDD induced transcription
Takes place in: nucleoplasm
Activated by: ORUFI03G32650
Where:
  IDD like = any of ORUFI01G06650, ORUFI01G09770, ORUFI01G22710, ORUFI04G23520, ORUFI08G25660, ORUFI09G20760

6. JAZ induced repression of Jasmonic acid responsive transcription
JAZ1 like [nucleoplasm] → JAZ induced repression of Jasmonic acid responsive transcription
Where:
  JAZ1 like = any of ORUFI03G21420, ORUFI07G23160, ORUFI09G12480

7. PIF-like-regulated transcription
PIF like → PIF regulated transcription
Takes place in: nucleoplasm
Where:
  PIF like = any of ORUFI03G37840, ORUFI07G02530, ORUFI12G20600

8. BZR/BES-regulated transcription
BZR/BES → BZR regulated transcription
Takes place in: nucleoplasm
Inhibitors (-): ORUFI03G32650
Where:
  BZR/BES = any of ORUFI07G20760, ORUFI01G07130, ORUFI02G09890

Genes (17): ORUFI01G06650, ORUFI01G07130, ORUFI01G09770, ORUFI01G22710, ORUFI02G09890, ORUFI03G21420, ORUFI03G32650, ORUFI03G37840, ORUFI04G23520, ORUFI05G17290, ORUFI07G02530, ORUFI07G20760, ORUFI07G23160, ORUFI08G25660, ORUFI09G12480, ORUFI09G20760, ORUFI12G20600

Name of the pathway: Gibberellin signaling
Plant Reactome R-ORU-5679411; GO: gibberellin mediated signaling pathway (GO:0010476)

Part of: Hormone signaling, transport, and metabolism